# Cytochrome P450 11B2 (Cytochrome P450 11B1, mitochondrial, CYP11B1, UniProt Q29457)

Organism: Bos taurus
EC: 1.14.15.4

## Reactions catalysed
18-Hydroxycorticosterone + Oxygen + Reduced adrenal ferredoxin => Aldosterone + 2 Water + Oxidized adrenal ferredoxin
Progesterone + Oxygen + Reduced adrenal ferredoxin => 11b-Hydroxyprogesterone + Water + Oxidized adrenal ferredoxin

## Function
Has steroid 11-beta-hydroxylase activity. In addition to this activity, the 18 or 19-hydroxylation of steroids and the aromatization of androstendione to estrone have also been ascribed to cytochrome P450 XIB.